NAD(+) biosynthesis in Streptomyces pacificus

Class: Cofactor biosynthesis. Proteins placed by automatic annotation (unreviewed entries).

Sub-pathway: iminoaspartate from L-aspartate (oxidase route)
Step 1 of 1: L-aspartate oxidase (EC 1.4.3.16). Genes: SCWH03_54600 (A0A6A0B3D3)
  L-aspartate + O2 = iminosuccinate + H2O2 [RHEA:25876]

Sub-pathway: nicotinate D-ribonucleotide from nicotinate
Step 1 of 1: nicotinate phosphoribosyltransferase (EC 6.3.4.21). Genes: SCWH03_00930 (A0A6A0ANM4)
  5-phospho-alpha-D-ribose 1-diphosphate + nicotinate + ATP + H2O = nicotinate beta-D-ribonucleotide + ADP + phosphate + diphosphate [RHEA:36163]

Sub-pathway: quinolinate from L-kynurenine
Step 2 of 3: kynureninase (EC 3.7.1.3). Genes: kynU (SCWH03_25410, A0A6A0AWI2)
  L-kynurenine + H2O = anthranilate + L-alanine + H(+) [RHEA:16813]
  3-hydroxy-L-kynurenine + H2O = 3-hydroxyanthranilate + L-alanine + H(+) [RHEA:25143]

Sub-pathway: quinolinate from iminoaspartate
Step 1 of 1: quinolinate synthase (EC 2.5.1.72). Genes: nadA (SCWH03_12460, A0A6A0AQA5)
  iminosuccinate + dihydroxyacetone phosphate = quinolinate + phosphate + 2 H2O + H(+) [RHEA:25888]

Sub-pathway: nicotinate D-ribonucleotide from quinolinate
Step 1 of 1: nicotinate-nucleotide diphosphorylase (carboxylating) (EC 2.4.2.19). Genes: SCWH03_54610 (A0A6A0B282)
  nicotinate beta-D-ribonucleotide + CO2 + diphosphate = quinolinate + 5-phospho-alpha-D-ribose 1-diphosphate + 2 H(+) [RHEA:12733]

Sub-pathway: deamido-NAD(+) from nicotinate D-ribonucleotide
Step 1 of 1: nicotinate-nucleotide adenylyltransferase (EC 2.7.7.18). Genes: nadD (SCWH03_03400, A0A6A0AMS9)
  nicotinate beta-D-ribonucleotide + ATP + H(+) = deamido-NAD(+) + diphosphate [RHEA:22860]

Sub-pathway: NAD(+) from deamido-NAD(+) (L-Gln route)
Step 1 of 1: NAD(+) synthase (glutamine-hydrolyzing) (EC 6.3.5.1). Genes: nadE (SCWH03_11660, A0A6A0AQ20)
  deamido-NAD(+) + L-glutamine + ATP + H2O = L-glutamate + AMP + diphosphate + NAD(+) + H(+) [RHEA:24384]

Sub-pathway: NAD(+) from deamido-NAD(+) (ammonia route)
Step 1 of 1: NAD(+) synthase (EC 6.3.1.5). Genes: nadE (SCWH03_24230, A0A6A0AU59)
  deamido-NAD(+) + NH4(+) + ATP = AMP + diphosphate + NAD(+) + H(+) [RHEA:21188]
